Non-phosphorylated Entner-Doudoroff pathway in Labilithrix luteola DSM 27648

Genome GCF_001263205.1 (Myxococcota); 8 of 11 orthologous groups present.

- Gdh, Glucose 1-dehydrogenase (COG1063; EC 1.1.1.47): AKJ09_RS12410 (WP_240488460.1, 303 aa), AKJ09_RS12590 (WP_169927482.1, 315 aa), AKJ09_RS31515 (WP_146651564.1, 361 aa), AKJ09_RS43750 (WP_169928358.1, 156 aa), AKJ09_RS48515 (WP_205633992.1, 345 aa)
  (1) D-glucose + NADP(+) = D-glucono-1,5-lactone + NADPH + H(+). (2) D-glucose + NAD(+) = D-glucono-1,5-lactone + NADH + H(+)
- Gld, Glucose 1-dehydrogenase (COG2303; EC 1.1.5.9): AKJ09_RS00790 (WP_146645137.1, 513 aa), AKJ09_RS03665 (WP_205633586.1, 303 aa), AKJ09_RS11905 (WP_240488447.1, 533 aa), AKJ09_RS30795 (WP_146651433.1, 501 aa), AKJ09_RS44240 (WP_146653878.1, 529 aa), AKJ09_RS44480 (WP_146653924.1, 489 aa), AKJ09_RS45790 (WP_146654166.1, 511 aa), AKJ09_RS52230 (WP_240489010.1, 511 aa), AKJ09_RS54110 (WP_205633585.1, 145 aa)
  a quinone + D-glucose = D-glucono-1,5-lactone + a quinol
- Gnl, Gluconolactonase (COG3386; EC 3.1.1.17): AKJ09_RS01080 (WP_205633561.1, 414 aa), AKJ09_RS25830 (WP_146650198.1, 325 aa), AKJ09_RS26975 (WP_169927895.1, 370 aa), AKJ09_RS27000 (WP_146650625.1, 357 aa), AKJ09_RS30065 (WP_146651306.1, 1268 aa), AKJ09_RS32955 (WP_240488669.1, 328 aa), AKJ09_RS38630 (WP_146652846.1, 404 aa), AKJ09_RS48595 (WP_146654681.1, 380 aa), AKJ09_RS53105 (WP_169927683.1, 322 aa)
  D-glucono-1,5-lactone + H2O = D-gluconate + H(+)
- GntF, Gluconate kinase (COG1070; EC 2.7.1.12): AKJ09_RS30010 (WP_146651296.1, 492 aa)
  D-gluconate + ATP = 6-phospho-D-gluconate + ADP + H(+)
- Gad, Gluconate dehydratase (COG4948; EC 4.2.1.39): AKJ09_RS46365 (WP_146654274.1, 360 aa)
  D-gluconate = 2-dehydro-3-deoxy-D-gluconate + H2O
- CutA, Glyceraldehyde dehydrogenase large chain (COG1529; EC 1.2.99.8): AKJ09_RS27780 (WP_146650883.1, 760 aa)
  D-glyceraldehyde + A + H2O = (R)-glycerate + AH2 + H(+)
- CutC, Glyceraldehyde dehydrogenase small chain (COG2080; EC 1.2.99.8): AKJ09_RS27785 (WP_146650884.1, 153 aa)
  D-glyceraldehyde + A + H2O = (R)-glycerate + AH2 + H(+)
- GckA, Glycerate 2-kinase (COG2379; EC 2.7.1.165): AKJ09_RS29355 (WP_146651173.1, 416 aa)
  (R)-glycerate + ATP = (2R)-2-phosphoglycerate + ADP + H(+)
Not found in this genome: GntK (COG3265), CutB (COG1319), GarK (COG1929)
